Organism: Corynebacterium mycetoides. Proteins placed by automatic annotation (unreviewed entries).

Sub-pathway: UMP from uracil
Step 1 of 1: uracil phosphoribosyltransferase (EC 2.4.2.9). Genes: upp (SAMN04488535_2019, A0A1G9QP29)
  UMP + diphosphate = 5-phospho-alpha-D-ribose 1-diphosphate + uracil [RHEA:13017]

Pathway: UMP biosynthesis via salvage pathway (pyrimidine metabolism) in Corynebacterium mycetoides.
